DNA replication in Exiguobacterium sp. AT1b

Class: Genetic information processing. Proteins placed by automatic annotation (unreviewed entries).

Member: ribonucleoside-diphosphate reductase (EC 1.17.4.1). Genes: EAT1b_0756 (C4L4U2), EAT1b_0758 (C4L4U4)
  a 2'-deoxyribonucleoside 5'-diphosphate + [thioredoxin]-disulfide + H2O = a ribonucleoside 5'-diphosphate + [thioredoxin]-dithiol [RHEA:23252]
